(R)-pantothenate biosynthesis in Paucilactobacillus oligofermentans DSM 15707 = LMG 22743

Class: Cofactor biosynthesis. Proteins placed by automatic annotation (unreviewed entries).

Sub-pathway: (R)-pantoate from 3-methyl-2-oxobutanoate
Step 2 of 2: 2-dehydropantoate 2-reductase (EC 1.1.1.169). Genes: FC70_GL001267 (A0A0R1RF31)
  (R)-pantoate + NADP(+) = 2-dehydropantoate + NADPH + H(+) [RHEA:16233]
